Gluconeogenesis in Austwickia chelonae LK16-18

Genome GCF_003391095.1 (Actinomycetota); 3 of 6 orthologous groups present.

- PpsA, Phosphoenolpyruvate synthase/pyruvate phosphate dikinase (COG0574; EC 2.7.9.1;EC 2.7.9.2): DX923_RS13350 (WP_116115621.1, 900 aa), DX923_RS14010 (WP_116115727.1, 818 aa)
- PckG, Phosphoenolpyruvate carboxykinase, GTP-dependent (COG1274; EC 4.1.1.32): DX923_RS13550 (WP_116115653.1, 605 aa)
- SuhB, Archaeal fructose-1,6-bisphosphatase (COG0483; EC 3.1.3.11): DX923_RS00595 (WP_116116065.1, 262 aa), DX923_RS05850 (WP_275895845.1, 272 aa), DX923_RS08840 (WP_116116247.1, 263 aa)
Not found in this genome: PckA (COG1866), Fbp (COG0158), FbpC (COG3855)
